EMBL GEMs Chryseobacterium aquaticum KCTC 12483: Reactions with no subsystem
Organism: Chryseobacterium aquaticum KCTC 12483
15 reactions and 11 genes.

reaction | equation | compartment | EC | gene rule | PMID
Alcohol dehydrogenase (butanol) NADP depnedent | NADP+ + Butanol => Butanal + H+ + NADPH | cytosol | 1.1.1, 1.1.1.-, 1.1.1.1 | WP_056015162.1 | -
Arsenate reductase (thioredoxin) | Arsenate + Reduced thioredoxin => Arsenite + H2O + Oxidized thioredoxin | cytosol | 1.20.4.4 | WP_056010407.1 | -
Oxygen Independent coproporphyrinogen-III oxidase | 2 S-Adenosyl-L-methionine + Coproporphyrinogen III + 2 NADPH + 2 Ferredoxin (oxidized form 4:2) => 2 CO2 + 2 5'-Deoxyadenosine + 2 H+ + 2 L-Methionine + 2 NADP+ + Protoporphyrinogen IX + 2 Ferredoxin (reduced form 4:2) | cytosol | - | WP_082171088.1 | -
Biomass reaction | 0.000215957 10-Formyltetrahydrofolate + 0.497466 L-Alanine + 0.000215957 S-Adenosyl-L-methionine + 0.286451 L-Arginine + 0.233442 L-Asparagine + 0.233442 L-Aspartate + 52.4155 ATP + 0.00504062 Calcium + 0.00504062 Chloride + 0.000557809 CoA + 9.68419e-05 Co2+ + 0.129292 CTP + 0.000686609 Cu2+ + 0.0886878 L-Cysteine + 0.0253397 DATP + 0.0261638 DCTP + 0.0261638 DGTP + 0.0253397 DTTP + 0.000215957 FAD + 0.00650293 Fe2+ + 0.00756142 Fe3+ + 0.254849 L-Glutamine + 0.254849 L-Glutamate + 0.59329 Glycine + 0.208303 GTP + 47.0666 H2O + 0.0917461 L-Histidine + 0.281354 L-Isoleucine + 0.189029 Potassium + 0.436303 L-Leucine + 0.332324 L-Lysine + 0.148832 L-Methionine + 0.00840103 Magnesium + 0.000215957 5,10-Methylenetetrahydrofolate + 0.000669178 Mn2+ + 9.68419e-05 Menaquinol 8 + 0.00177318 NAD+ + 0.000432883 NADP+ + 0.179414 L-Phenylalanine + 0.214074 L-Proline + 0.000215957 Pyridoxal 5'-phosphate + 0.000215957 Riboflavin + 0.208977 L-Serine + 0.004201 Sulfate + 0.000215957 5,6,7,8-Tetrahydrofolate + 0.000215957 Thiamine diphosphate + 0.245675 L-Threonine + 0.0550478 L-Tryptophan + 0.133541 L-Tyrosine + 0.0968419 Undecaprenyl-diphospho-N-acetylmuramoyl-(N-acetylglucosamine)-L-ala-D-glu-meso-2,6-diaminopimeloyl-D-ala-D-ala + 0.139553 UTP + 0.409798 L-Valine + 0.000330231 Zinc => 52.2462 ADP + 52.2462 H+ + 52.242 Phosphate + 0.749462 Diphosphate | cytosol | - | - | -
Cystathionine b synthase | L-Homocysteine + L-Serine => H2O + L Cystathionine | cytosol | - | - | -
Cystathionine g lyase | H2O + L Cystathionine => 2-Oxobutanoate + L-Cysteine + Ammonium | cytosol | - | WP_056013490.1 | -
3 hydroxyacyl CoA dehydratase  3 hydroxydodecanoyl CoA | (S)-3-Hydroxydodecanoyl-CoA <=> H2O + Trans Dodec 2 enoyl CoA | cytosol | - | - | -
Glutathione peroxidase | Oxidized glutathione + 2 H2O <=> 2 Reduced glutathione + Hydrogen peroxide | extracellular space | - | WP_056014611.1 | -
3 hydroxyacyl CoA dehydrogenase  acetoacetyl CoA | Acetoacetyl-CoA + H+ + NADH <=> NAD+ + S 3 Hydroxybutyryl CoA | cytosol | - | WP_050380760.1 or WP_056014173.1 | -
3 hydroxyacyl CoA dehydratase  3 hydroxybutanoyl CoA | S 3 Hydroxybutyryl CoA <=> Crotonoyl-CoA + H2O | cytosol | - | - | -
Hydroxymethylglutaryl CoA synthase (ir) | Acetoacetyl-CoA + Acetyl-CoA + H2O => CoA + H+ + Hydroxymethylglutaryl CoA | cytosol | 2.3.3.10 | WP_056015030.1 | -
Hydroxymethylglutaryl CoA reductase (ir) | 2 H+ + 2 NADPH + Hydroxymethylglutaryl CoA => CoA + 2 NADP+ + R Mevalonate | cytosol | 1.1.1.34 | WP_056012697.1 | -
Phosphoglycerate kinase | 3-Phospho-D-glyceroyl phosphate + ADP <=> 3-Phospho-D-glycerate + ATP | cytosol | - | WP_056011360.1 | -
Phosphoglycerate mutase | 3-Phospho-D-glycerate <=> D-Glycerate 2-phosphate | cytosol | 5.4.2.12 | WP_056014581.1 | -
Succinyldiaminopimelate transaminase | L-Glutamate + N-Succinyl-2-L-amino-6-oxoheptanedioate => 2-Oxoglutarate + N-Succinyl-LL-2,6-diaminoheptanedioate | cytosol | 2.6.1.17 | - | -

Genes: WP_056015162.1, WP_056010407.1, WP_082171088.1, WP_056013490.1, WP_056014611.1, WP_050380760.1, WP_056014173.1, WP_056012697.1, WP_056015030.1, WP_056011360.1, WP_056014581.1